One subsystem of Lelliottia_amnigena_S20_bc20__testmultiplegenomes_RAST_fbamodel_SEED_model (TheMEMOLab/SalmonMicrobialGenomeAtlas_SMGA), a genome-scale metabolic model of Lelliottia amnigena: 9 reactions and 14 genes.
The model file names no subsystems; reactions are grouped by the subsystem or pathway that their identifiers have in BiGG, VMH, KEGG or MetaCyc, so a group may be only a fragment of its pathway.

1. Acetyl-CoA:acetyl-CoA C-acetyltransferase, EC 2.3.1.9
   2 Acetyl-CoA => CoA + Acetoacetyl-CoA  (cytosol_0)
   Genes: (Lelliottia_amnigena_S20_bc20__testmultiplegenomes.RAST.CDS.2801 or Lelliottia_amnigena_S20_bc20__testmultiplegenomes.RAST.CDS.2800) or (Lelliottia_amnigena_S20_bc20__testmultiplegenomes.RAST.CDS.3957 or Lelliottia_amnigena_S20_bc20__testmultiplegenomes.RAST.CDS.3956 or Lelliottia_amnigena_S20_bc20__testmultiplegenomes.RAST.CDS.1083 or Lelliottia_amnigena_S20_bc20__testmultiplegenomes.RAST.CDS.1084)

2. (S)-3-Hydroxybutanoyl-CoA:NAD+ oxidoreductase, EC 1.1.1.211, 1.1.1.35
   NAD + (S)-3-Hydroxybutyryl-CoA <=> NADH + H+ + Acetoacetyl-CoA  (cytosol_0)
   Genes: (Lelliottia_amnigena_S20_bc20__testmultiplegenomes.RAST.CDS.1085 or Lelliottia_amnigena_S20_bc20__testmultiplegenomes.RAST.CDS.3952 or Lelliottia_amnigena_S20_bc20__testmultiplegenomes.RAST.CDS.3955 or Lelliottia_amnigena_S20_bc20__testmultiplegenomes.RAST.CDS.3953 or Lelliottia_amnigena_S20_bc20__testmultiplegenomes.RAST.CDS.1086 or Lelliottia_amnigena_S20_bc20__testmultiplegenomes.RAST.CDS.3954) or (Lelliottia_amnigena_S20_bc20__testmultiplegenomes.RAST.CDS.3955 or Lelliottia_amnigena_S20_bc20__testmultiplegenomes.RAST.CDS.3953 or Lelliottia_amnigena_S20_bc20__testmultiplegenomes.RAST.CDS.3952 or Lelliottia_amnigena_S20_bc20__testmultiplegenomes.RAST.CDS.1085 or Lelliottia_amnigena_S20_bc20__testmultiplegenomes.RAST.CDS.3954 or Lelliottia_amnigena_S20_bc20__testmultiplegenomes.RAST.CDS.1086)

3. (S)-3-Hydroxybutanoyl-CoA hydro-lyase, EC 4.2.1.-, 4.2.1.17, 4.2.1.55
   (S)-3-Hydroxybutyryl-CoA => H2O + Crotonyl-CoA  (cytosol_0)
   Genes: Lelliottia_amnigena_S20_bc20__testmultiplegenomes.RAST.CDS.1085 or Lelliottia_amnigena_S20_bc20__testmultiplegenomes.RAST.CDS.3955 or Lelliottia_amnigena_S20_bc20__testmultiplegenomes.RAST.CDS.3953 or Lelliottia_amnigena_S20_bc20__testmultiplegenomes.RAST.CDS.3952 or Lelliottia_amnigena_S20_bc20__testmultiplegenomes.RAST.CDS.3954 or Lelliottia_amnigena_S20_bc20__testmultiplegenomes.RAST.CDS.1086

4. Octanoyl-CoA:oxygen 2-oxidoreductase, EC 1.3.3.6, 1.3.99.-, 1.3.99.13
   FAD + H+ + Octanoyl-CoA <=> FADH2 + (2E)-Octenoyl-CoA  (cytosol_0)
   Genes: Lelliottia_amnigena_S20_bc20__testmultiplegenomes.RAST.CDS.424 or Lelliottia_amnigena_S20_bc20__testmultiplegenomes.RAST.CDS.423

5. Decanoyl-CoA:(acceptor) 2,3-oxidoreductase, EC 1.3.3.6, 1.3.99.-, 1.3.99.13
   FAD + H+ + Decanoyl-CoA <=> FADH2 + (2E)-Decenoyl-CoA  (cytosol_0)
   Genes: Lelliottia_amnigena_S20_bc20__testmultiplegenomes.RAST.CDS.424 or Lelliottia_amnigena_S20_bc20__testmultiplegenomes.RAST.CDS.423

6. Tetradecanoyl-CoA:(acceptor) 2,3-oxidoreductase, EC 1.3.3.6, 1.3.99.-, 1.3.99.13
   FAD + H+ + Myristoyl-CoA <=> FADH2 + (2E)-Tetradecenoyl-CoA  (cytosol_0)
   Genes: Lelliottia_amnigena_S20_bc20__testmultiplegenomes.RAST.CDS.424 or Lelliottia_amnigena_S20_bc20__testmultiplegenomes.RAST.CDS.423

7. (S)-3-Hydroxybutanoyl-CoA 3-epimerase, EC 5.1.2.3
   (S)-3-Hydroxybutyryl-CoA <=> (R)-3-Hydroxybutanoyl-CoA  (cytosol_0)
   Genes: Lelliottia_amnigena_S20_bc20__testmultiplegenomes.RAST.CDS.3954 or Lelliottia_amnigena_S20_bc20__testmultiplegenomes.RAST.CDS.1086 or Lelliottia_amnigena_S20_bc20__testmultiplegenomes.RAST.CDS.1085 or Lelliottia_amnigena_S20_bc20__testmultiplegenomes.RAST.CDS.3953 or Lelliottia_amnigena_S20_bc20__testmultiplegenomes.RAST.CDS.3955 or Lelliottia_amnigena_S20_bc20__testmultiplegenomes.RAST.CDS.3952

8. Palmitoyl-CoA:oxygen 2-oxidoreductase, EC 1.3.3.6, 1.3.8.9, 1.3.99.-
   FAD + H+ + Palmitoyl-CoA <=> FADH2 + (2E)-Hexadecenoyl-CoA  (cytosol_0)
   Genes: Lelliottia_amnigena_S20_bc20__testmultiplegenomes.RAST.CDS.424 or Lelliottia_amnigena_S20_bc20__testmultiplegenomes.RAST.CDS.423

9. Hexanoyl-CoA:(acceptor) 2,3-oxidoreductase, EC 1.3.3.6, 1.3.8.1, 1.3.99.-
   FAD + H+ + Hexanoyl-CoA <=> FADH2 + (2E)-Hexenoyl-CoA  (cytosol_0)
   Genes: Lelliottia_amnigena_S20_bc20__testmultiplegenomes.RAST.CDS.423 or Lelliottia_amnigena_S20_bc20__testmultiplegenomes.RAST.CDS.424

Subsystem: Fatty Acid Degradation